L-isoleucine biosynthesis in Nocardia pseudobrasiliensis

Class: Amino-acid biosynthesis. Proteins placed by automatic annotation (unreviewed entries).

Sub-pathway: 2-oxobutanoate from L-threonine
Step 1 of 1: threonine ammonia-lyase (EC 4.3.1.19). Genes: DFR76_106243 (A0A370I3R5)
  L-threonine = 2-oxobutanoate + NH4(+) [RHEA:22108]

Sub-pathway: L-isoleucine from 2-oxobutanoate
Step 1 of 4: acetolactate synthase (EC 2.2.1.6). Genes: DFR76_11699 (A0A370HQ21), DFR76_111141 (A0A370HX99), DFR76_10968 (A0A370HYZ2), DFR76_11011 (A0A370I209), DFR76_102812 (A0A370IE50), DFR76_101888 (A0A370IFH0), DFR76_101889 (A0A370IGT8), DFR76_101909 (A0A370IGV6)
  2 pyruvate + H(+) = (2S)-2-acetolactate + CO2 [RHEA:25249]
Step 2 of 4: ketol-acid reductoisomerase (NADP(+)) (EC 1.1.1.86); ketol-acid reductoisomerase [NAD(P)(+)] (EC 1.1.1.383). Genes: ilvC (DFR76_101890, A0A370IF70)
  (2R)-2,3-dihydroxy-3-methylbutanoate + NADP(+) = (2S)-2-acetolactate + NADPH + H(+) [RHEA:22068]
  (2R,3R)-2,3-dihydroxy-3-methylpentanoate + NADP(+) = (S)-2-ethyl-2-hydroxy-3-oxobutanoate + NADPH + H(+) [RHEA:13493]
Step 3 of 4: dihydroxy-acid dehydratase (EC 4.2.1.9). Genes: ilvD (DFR76_101886, A0A370IF54)
  (2R,3R)-2,3-dihydroxy-3-methylpentanoate = (S)-3-methyl-2-oxopentanoate + H2O [RHEA:27694]
  (2R)-2,3-dihydroxy-3-methylbutanoate = 3-methyl-2-oxobutanoate + H2O [RHEA:24809]
Step 4 of 4: branched-chain-amino-acid transaminase (EC 2.6.1.42). Genes: DFR76_106109 (A0A370I3S6)
  L-isoleucine + 2-oxoglutarate = (S)-3-methyl-2-oxopentanoate + L-glutamate [RHEA:24801]
  L-leucine + 2-oxoglutarate = 4-methyl-2-oxopentanoate + L-glutamate [RHEA:18321]
  L-valine + 2-oxoglutarate = 3-methyl-2-oxobutanoate + L-glutamate [RHEA:24813]
Step 4 of 4: branched-chain-amino-acid transaminase (EC 2.6.1.42). Genes: DFR76_107357 (A0A370I2L2)
  L-isoleucine + 2-oxoglutarate = (S)-3-methyl-2-oxopentanoate + L-glutamate [RHEA:24801]
  L-valine + 2-oxoglutarate = 3-methyl-2-oxobutanoate + L-glutamate [RHEA:24813]
  L-leucine + 2-oxoglutarate = 4-methyl-2-oxopentanoate + L-glutamate [RHEA:18321]
